Pathway: Carbapenem biosynthesis - Nostocales cyanobacterium HT-58-2
KEGG pathway ncn00332
Organism: Nostocales cyanobacterium HT-58-2 (Prokaryotes > Bacteria > Cyanobacteriota > unclassified Nostocales)
The steps and any description are KEGG's general ones. This genome's genes are matched to them by orthology.
Class: Metabolism > Biosynthesis of other secondary metabolites

[Reactions]
* L-Glutamate => L-Glutamyl 5-phosphate. ATP + L-Glutamate <=> ADP + L-Glutamyl 5-phosphate (R00239, EC 2.7.2.11). Catalysed by glutamate 5-kinase: BZZ01_00865.
* L-Glutamyl 5-phosphate => L-Glutamate 5-semialdehyde. L-Glutamate 5-semialdehyde + Orthophosphate + NADP+ <=> L-Glutamyl 5-phosphate + NADPH + H+ (R03313, EC 1.2.1.41). Catalysed by glutamate-5-semialdehyde dehydrogenase: BZZ01_18170, BZZ01_26820.
